A KEGG organism pathway
Organism: Alkalihalobacillus sp. LMS39 (Prokaryotes > Bacteria > Bacilli > Alkalihalobacillus)
Derived from the reference map by orthology, which does not show that the pathway is active here.

Reactions
- 1-Hydroxymethylnaphthalene => 1-Naphthaldehyde. 1-Hydroxymethylnaphthalene + NAD+ <=> 1-Naphthaldehyde + NADH + H+ (R06917, EC 1.1.1.1). Catalysed by S-(hydroxymethyl)glutathione dehydrogenase / alcohol dehydrogenase: MM271_08230; acetaldehyde dehydrogenase / alcohol dehydrogenase: adhE (MM271_15000).
- (2-Naphthyl)methanol => 2-Naphthaldehyde. (2-Naphthyl)methanol + NAD+ <=> 2-Naphthaldehyde + NADH + H+ (R06927, EC 1.1.1.1). Catalysed by S-(hydroxymethyl)glutathione dehydrogenase / alcohol dehydrogenase: MM271_08230; acetaldehyde dehydrogenase / alcohol dehydrogenase: adhE.

Name of this pathway: Naphthalene degradation - Alkalihalobacillus sp. LMS39
KEGG pathway alkl00626
Class: Metabolism > Xenobiotics biodegradation and metabolism
